# O-Antigen nucleotide sugar biosynthesis - Streptococcus lactarius
KEGG pathway slat00541
Organism: Streptococcus lactarius (Prokaryotes > Bacteria > Bacilli > Streptococcus)
Genes are placed on KEGG's reference pathway by orthology. The organism may not use every step.
Class: Metabolism > Glycan biosynthesis and metabolism

dTDP-L-Rha biosynthesis, Glc-1P => dTDP-L-Rha (module M00793, complete in this genome):
(1) D-Glucose 1-phosphate => dTDP-glucose. dTTP + D-Glucose 1-phosphate <=> Diphosphate + dTDP-glucose (R02328, EC 2.7.7.24). Catalysed by glucose-1-phosphate thymidylyltransferase: rfbA (J4854_06995).
(2) dTDP-glucose => dTDP-4-oxo-6-deoxy-D-glucose. dTDP-glucose <=> dTDP-4-oxo-6-deoxy-D-glucose + H2O (R06513, EC 4.2.1.46). Catalysed by dTDP-glucose 4,6-dehydratase: rfbB (J4854_06985).
(3) dTDP-4-oxo-6-deoxy-D-glucose <=> dTDP-4-dehydro-beta-L-rhamnose (R06514, EC 5.1.3.13). Catalysed by dTDP-4-dehydrorhamnose 3,5-epimerase: J4854_06990.
(4) dTDP-4-dehydro-beta-L-rhamnose => dTDP-L-rhamnose. dTDP-L-rhamnose + NADP+ <=> dTDP-4-dehydro-beta-L-rhamnose + NADPH + H+ (R02777, EC 1.1.1.133). Catalysed by dTDP-4-dehydrorhamnose reductase: rfbD (J4854_04545).

Further reactions:
  UDP-N-acetyl-alpha-D-glucosamine <=> UDP-N-acetyl-D-mannosamine (R00420, EC 5.1.3.14). Catalysed by UDP-N-acetylglucosamine 2-epimerase (non-hydrolysing): wecB (J4854_01105).
  N-Acetylneuraminate => N-Acetyl-D-mannosamine. N-Acetylneuraminate <=> N-Acetyl-D-mannosamine + Pyruvate (R01811, EC 4.1.3.3). Catalysed by N-acetylneuraminate lyase: J4854_00520.
  D-Glucose 1-phosphate <=> UDP-glucose. UTP + D-Glucose 1-phosphate <=> Diphosphate + UDP-glucose (R00289, EC 2.7.7.9). Catalysed by UTP--glucose-1-phosphate uridylyltransferase: galU (J4854_09605).
  N-Acetyl-alpha-D-glucosamine 1-phosphate => UDP-N-acetyl-alpha-D-glucosamine. UTP + N-Acetyl-alpha-D-glucosamine 1-phosphate <=> Diphosphate + UDP-N-acetyl-alpha-D-glucosamine (R00416, EC 2.7.7.23). Catalysed by bifunctional UDP-N-acetylglucosamine pyrophosphorylase / glucosamine-1-phosphate N-acetyltransferase: glmU (J4854_03530).

Modules complete in this genome:
  dTDP-L-Rha biosynthesis, Glc-1P => dTDP-L-Rha (M00793)
